Aminoacyl-tRNA synthetases in Glycocaulis alkaliphilus 6B-8

Genome GCF_004000605.1 (Alphaproteobacteria); 22 of 26 orthologous groups present.

- AlaS, Alanyl-tRNA synthetase (COG0013; EC 6.1.1.7): X907_RS10035 (WP_127567594.1, 885 aa)
- ArgS, Arginyl-tRNA synthetase (COG0018; EC 6.1.1.19): X907_RS05750 (WP_127566121.1, 587 aa)
- AspS, Aspartyl-tRNA synthetase (COG0173; EC 6.1.1.12): X907_RS06475 (WP_127566384.1, 608 aa)
- CysS, Cysteinyl-tRNA synthetase (COG0215; EC 6.1.1.16): X907_RS01785 (WP_127565352.1, 465 aa)
- GatA, Asp-tRNAAsn/Glu-tRNAGln amidotransferase A subunit or related amidase (COG0154; EC 6.3.5.7): X907_RS05840 (WP_127566158.1, 492 aa), X907_RS07470 (WP_127566758.1, 475 aa)
- GatB, Asp-tRNAAsn/Glu-tRNAGln amidotransferase B subunit (COG0064): X907_RS05860 (WP_127566166.1, 501 aa)
- GatC, Asp-tRNAAsn/Glu-tRNAGln amidotransferase C subunit (COG0721): X907_RS05835 (WP_127566156.1, 95 aa)
- GlyS, Glycyl-tRNA synthetase beta subunit (COG0751; EC 6.1.1.14): X907_RS09675 (WP_233352288.1, 826 aa)
- GlyQ, Glycyl-tRNA synthetase alpha subunit (COG0752; EC 6.1.1.14): X907_RS09665 (WP_127567465.1, 293 aa)
- HisS, Histidyl-tRNA synthetase (COG0124; EC 6.1.1.21): X907_RS11025 (WP_127567955.1, 491 aa)
- IleS, Isoleucyl-tRNA synthetase (COG0060; EC 6.1.1.5): X907_RS04710 (WP_127565872.1, 985 aa)
- LeuS, Leucyl-tRNA synthetase (COG0495; EC 6.1.1.4): X907_RS01545 (WP_127565307.1, 896 aa)
- LysS, Lysyl-tRNA synthetase (class I) (COG1384; EC 6.1.1.6): X907_RS11270 (WP_127568050.1, 531 aa)
- MetG, Methionyl-tRNA synthetase (COG0143; EC 6.1.1.10): X907_RS06450 (WP_127566379.1, 568 aa)
- PheS, Phenylalanyl-tRNA synthetase alpha subunit (COG0016; EC 6.1.1.20): X907_RS00475 (WP_127569203.1, 360 aa)
- PheT, Phenylalanyl-tRNA synthetase beta subunit (COG0072; EC 6.1.1.20): X907_RS00480 (WP_127565113.1, 797 aa)
- ProS, Prolyl-tRNA synthetase (COG0442; EC 6.1.1.15): X907_RS08775 (WP_127567149.1, 444 aa)
- SerS, Seryl-tRNA synthetase (COG0172; EC 6.1.1.11): X907_RS14675 (WP_127566605.1, 522 aa)
- TrpS, Tryptophanyl-tRNA synthetase (COG0180; EC 6.1.1.2): X907_RS00525 (WP_127565120.1, 345 aa)
- TyrS, Tyrosyl-tRNA synthetase (COG0162; EC 6.1.1.1): X907_RS07320 (WP_127566699.1, 411 aa)
- ThrS, Threonyl-tRNA synthetase (COG0441; EC 6.1.1.3): X907_RS03090 (WP_127565588.1, 611 aa)
- ValS, Valyl-tRNA synthetase (COG0525; EC 6.1.1.9): X907_RS13150 (WP_127568734.1, 859 aa)
Not found in this genome: AsnS (COG0017), GRS1 (COG0423), LysU (COG1190), SepRS (COG2024)
